Pathway: Lysine degradation - Nostoc sp. CENA543
KEGG pathway noe00310
Organism: Nostoc sp. CENA543 (Prokaryotes > Bacteria > Cyanobacteriota > Nostoc)
Derived from the reference map by orthology, which does not show that the pathway is active here.
Class: Metabolism > Amino acid metabolism

[Reactions]
* 5-Oxopentanoate <=> Glutarate. 5-Oxopentanoate + NAD+ + H2O <=> Glutarate + NADH + H+ (R02401, EC 1.2.1.20). Catalysed by succinate-semialdehyde dehydrogenase / glutarate-semialdehyde dehydrogenase: CLI64_25025.
* (S)-2-Hydroxyglutarate => 2-Oxoglutarate. (S)-2-Hydroxyglutarate + Quinone <=> 2-Oxoglutarate + Hydroquinone (R12217, EC 1.1.5.13). Catalysed by (S)-2-hydroxyglutarate dehydrogenase: CLI64_14995.
* Enzyme N6-(dihydrolipoyl)lysine => Enzyme N6-(lipoyl)lysine. Enzyme N6-(dihydrolipoyl)lysine + NAD+ <=> Enzyme N6-(lipoyl)lysine + NADH + H+ (R07618, EC 1.8.1.4). Catalysed by dihydrolipoyl dehydrogenase: lpdA (CLI64_27970).
* (S)-5-Amino-3-oxohexanoic acid => Acetoacetate + L-3-Aminobutyryl-CoA. (S)-5-Amino-3-oxohexanoic acid + Acetyl-CoA <=> L-3-Aminobutyryl-CoA + Acetoacetate (R10564, EC 2.3.1.247). Catalysed by 3-keto-5-aminohexanoate cleavage enzyme: CLI64_11805.
* 4-Trimethylammoniobutanal => 4-Trimethylammoniobutanoate. 4-Trimethylammoniobutanal + NAD+ + H2O <=> 4-Trimethylammoniobutanoate + NADH + H+ (R03283, EC 1.2.1.3). Catalysed by aldehyde dehydrogenase (NAD+): CLI64_27670, CLI64_13470.
